Membrane Lipid Metabolism in Catalinimonas alkaloidigena DSM 25186
Subsystem of EMBL GEMs Catalinimonas alkaloidigena DSM 25186, a genome-scale metabolic model of Catalinimonas alkaloidigena DSM 25186. It holds 51 reactions and 24 genes.
The model file names no subsystems; reactions are grouped by the subsystem or pathway that their identifiers have in BiGG, VMH, KEGG or MetaCyc, so a group may be only a fragment of its pathway.

1. Acyl-CoA dehydrogenase (butanoyl-CoA) (ACOAD1f), EC 1.3.99.3
   Butanoyl-CoA + Flavin adenine dinucleotide oxidized <-> Crotonoyl-CoA + Flavin adenine dinucleotide reduced  (cytosol)
   Genes: WP_089681549.1 or WP_089687974.1

2. 3-hydroxyacyl-CoA dehydratase (3-hydroxybutanoyl-CoA) (ECOAH1), EC 4.2.1.55
   (S)-3-Hydroxybutanoyl-CoA <-> Crotonoyl-CoA + H2O  (cytosol)
   Genes: WP_089681292.1

3. Acyl-CoA dehydrogenase (hexanoyl-CoA) (ACOAD2f), EC 1.3.99.3
   Flavin adenine dinucleotide oxidized + Hexanoyl-CoA (n-C6:0CoA) <-> Flavin adenine dinucleotide reduced + Trans-Hex-2-enoyl-CoA  (cytosol)
   Genes: WP_089681549.1 or WP_089687974.1

4. 3-hydroxyacyl-CoA dehydratase (3-hydroxyhexanoyl-CoA) (ECOAH2), EC 4.2.1.74
   (S)-3-Hydroxyhexanoyl-CoA <-> H2O + Trans-Hex-2-enoyl-CoA  (cytosol)
   Genes: WP_089681292.1

5. Acyl-CoA dehydrogenase (octanoyl-CoA) (ACOAD3f), EC 1.3.99.3
   Flavin adenine dinucleotide oxidized + Octanoyl-CoA (n-C8:0CoA) <-> Flavin adenine dinucleotide reduced + Trans-Oct-2-enoyl-CoA  (cytosol)
   Genes: WP_089681549.1 or WP_089687974.1

6. 3-hydroxyacyl-CoA dehydratase (3-hydroxyoctanoyl-CoA) (ECOAH3), EC 4.2.1.74
   (S)-3-Hydroxyoctanoyl-CoA <-> H2O + Trans-Oct-2-enoyl-CoA  (cytosol)
   Genes: WP_089681292.1

7. Acyl-CoA dehydrogenase (dodecanoyl-CoA) (ACOAD5f), EC 1.3.99.3
   Dodecanoyl-CoA (n-C12:0CoA) + Flavin adenine dinucleotide oxidized -> Trans-Dodec-2-enoyl-CoA + Flavin adenine dinucleotide reduced  (cytosol)
   Genes: WP_089681549.1 or WP_089687974.1

8. 3-hydroxyacyl-CoA dehydratase (3-hydroxydodecanoyl-CoA) (ECOAH5), EC 4.2.1.74
   (S)-3-Hydroxydodecanoyl-CoA <-> Trans-Dodec-2-enoyl-CoA + H2O  (cytosol)
   Genes: WP_089681292.1

9. Acyl-CoA dehydrogenase (tetradecanoyl-CoA) (ACOAD6f), EC 1.3.99.3
   Flavin adenine dinucleotide oxidized + Tetradecanoyl-CoA (n-C14:0CoA) <-> Flavin adenine dinucleotide reduced + Trans-Tetradec-2-enoyl-CoA  (cytosol)
   Genes: WP_089681549.1 or WP_089687974.1

10. 3-cis-2-trans-enoyl-CoA isomerase (CTECOAI6), EC 5.3.3.8
   Tetradecenoyl-CoA (n-C14:1CoA) <-> Trans-Tetradec-2-enoyl-CoA  (cytosol)
   Genes: WP_089680568.1 or WP_089681292.1

11. 3-hydroxyacyl-CoA dehydratase (3-hydroxytetradecanoyl-CoA) (ECOAH6), EC 4.2.1.74
   (S)-3-Hydroxytetradecanoyl-CoA <-> H2O + Trans-Tetradec-2-enoyl-CoA  (cytosol)
   Genes: WP_089681292.1

12. Acyl-CoA dehydrogenase (octadecanoyl-CoA) (ACOAD8f)
   Flavin adenine dinucleotide oxidized + Stearoyl-CoA (n-C18:0CoA) <-> Flavin adenine dinucleotide reduced + Trans-Octadec-2-enoyl-CoA  (cytosol)
   Genes: WP_089681549.1 or WP_089687974.1

13. 3-cis-2-trans-enoyl-CoA isomerase (CTECOAI8), EC 5.3.3.8
   Octadecenoyl-CoA (n-C18:1CoA) <-> Trans-Octadec-2-enoyl-CoA  (cytosol)
   Genes: WP_089680568.1 or WP_089681292.1

14. 3-hydroxyacyl-CoA dehydratase (3-hydroxyoctadecanoyl-CoA) (ECOAH8), EC 4.2.1.134
   (S)-3-Hydroxyoctadecanoyl-CoA <-> H2O + Trans-Octadec-2-enoyl-CoA  (cytosol)
   Genes: WP_089681292.1

15. 3-cis-2-trans-enoyl-CoA isomerase (CTECOAI7), EC 5.3.3.8
   Hexadecenoyl-CoA (n-C16:1CoA) <-> Trans-Hexadec-2-enoyl-CoA  (cytosol)
   Genes: WP_089680568.1 or WP_089681292.1

16. Acyl-CoA dehydrogenase (hexadecanoyl-CoA) (ACOAD7f), EC 1.3.99.3
   Flavin adenine dinucleotide oxidized + Palmitoyl-CoA (n-C16:0CoA) <-> Flavin adenine dinucleotide reduced + Trans-Hexadec-2-enoyl-CoA  (cytosol)
   Genes: WP_089681549.1 or WP_089687974.1

17. 3-hydroxyacyl-CoA dehydratase (3-hydroxyhexadecanoyl-CoA) (ECOAH7), EC 4.2.1.74
   (S)-3-Hydroxyhexadecanoyl-CoA <-> H2O + Trans-Hexadec-2-enoyl-CoA  (cytosol)
   Genes: WP_089681292.1

18. Acetyl-CoA C-acetyltransferase (ACACT1r), EC 2.3.1.9
   2 Acetyl-CoA <-> Acetoacetyl-CoA + Coenzyme A  (cytosol)
   Genes: WP_089679357.1 or WP_089683674.1

19. 3-hydroxyacyl-CoA dehydrogenase (acetoacetyl-CoA) (HACD1), EC 1.1.1.35
   Acetoacetyl-CoA + H+ + Nicotinamide adenine dinucleotide - reduced <-> (S)-3-Hydroxybutanoyl-CoA + Nicotinamide adenine dinucleotide  (cytosol)
   Genes: WP_089684896.1 or WP_089687731.1

20. 3-hydroxyacyl-CoA dehydrogenase (acetoacetyl-CoA) (HACD1i), EC 1.1.1.35
   (S)-3-Hydroxybutanoyl-CoA + Nicotinamide adenine dinucleotide -> Acetoacetyl-CoA + H+ + Nicotinamide adenine dinucleotide - reduced  (cytosol)
   Genes: WP_089680568.1

21. 3-ketoacyl-CoA thiolase (KAT1), EC 2.3.1.9
   Acetoacetyl-CoA + Coenzyme A -> 2 Acetyl-CoA  (cytosol)
   Genes: WP_089679357.1

22. Acetyl-CoA C-acyltransferase (butanoyl-CoA) (r) (ACACT2r), EC 2.3.1.9
   Acetyl-CoA + Butanoyl-CoA <-> 3-Oxohexanoyl-CoA + Coenzyme A  (cytosol)
   Genes: WP_089679357.1 or WP_089681591.1

23. 3-hydroxyacyl-CoA dehydrogenase (3-oxohexanoyl-CoA) (HACD2), EC 1.1.1.35
   3-Oxohexanoyl-CoA + H+ + Nicotinamide adenine dinucleotide - reduced <-> (S)-3-Hydroxyhexanoyl-CoA + Nicotinamide adenine dinucleotide  (cytosol)
   Genes: WP_089681590.1 or WP_089684896.1 or WP_089687731.1

24. 3-hydroxyacyl-CoA dehydrogenase (3-oxohexanoyl-CoA) (HACD2i), EC 1.1.1.35
   (S)-3-Hydroxyhexanoyl-CoA + Nicotinamide adenine dinucleotide -> 3-Oxohexanoyl-CoA + H+ + Nicotinamide adenine dinucleotide - reduced  (cytosol)
   Genes: WP_089680568.1

25. Acetyl-CoA C-acyltransferase (hexanoyl-CoA) (r) (ACACT3r), EC 2.3.1.9
   Acetyl-CoA + Hexanoyl-CoA (n-C6:0CoA) <-> 3-Oxooctanoyl-CoA + Coenzyme A  (cytosol)
   Genes: WP_089679357.1 or WP_089681591.1

26. 3-hydroxyacyl-CoA dehydrogenase (3-oxooctanoyl-CoA) (HACD3), EC 1.1.1.35
   3-Oxooctanoyl-CoA + H+ + Nicotinamide adenine dinucleotide - reduced <-> (S)-3-Hydroxyoctanoyl-CoA + Nicotinamide adenine dinucleotide  (cytosol)
   Genes: WP_089681590.1 or WP_089684896.1 or WP_089687731.1

27. 3-hydroxyacyl-CoA dehydrogenase (3-oxooctanoyl-CoA) (HACD3i), EC 1.1.1.35
   (S)-3-Hydroxyoctanoyl-CoA + Nicotinamide adenine dinucleotide -> 3-Oxooctanoyl-CoA + H+ + Nicotinamide adenine dinucleotide - reduced  (cytosol)
   Genes: WP_089680568.1

28. Acetyl-CoA C-acyltransferase (octanoyl-CoA) (r) (ACACT4r), EC 2.3.1.9
   Acetyl-CoA + Octanoyl-CoA (n-C8:0CoA) <-> 3-Oxodecanoyl-CoA + Coenzyme A  (cytosol)
   Genes: WP_089679357.1 or WP_089681591.1

29. 3-hydroxyacyl-CoA dehydrogenase (3-oxodecanoyl-CoA) (HACD4), EC 1.1.1.35
   3-Oxodecanoyl-CoA + H+ + Nicotinamide adenine dinucleotide - reduced <-> (S)-3-Hydroxydecanoyl-CoA + Nicotinamide adenine dinucleotide  (cytosol)
   Genes: WP_089681590.1 or WP_089684896.1 or WP_089687731.1

30. 3-hydroxyacyl-CoA dehydratase (3-hydroxydecanoyl-CoA) (ECOAH4), EC 4.2.1.74
   (S)-3-Hydroxydecanoyl-CoA <-> Trans-Dec-2-enoyl-CoA + H2O  (cytosol)
   Genes: WP_089681292.1

31. Acyl-CoA dehydrogenase (decanoyl-CoA) (ACOAD4f), EC 1.3.99.3
   Decanoyl-CoA (n-C10:0CoA) + Flavin adenine dinucleotide oxidized <-> Trans-Dec-2-enoyl-CoA + Flavin adenine dinucleotide reduced  (cytosol)
   Genes: WP_089681549.1 or WP_089687974.1

32. 3-hydroxyacyl-CoA dehydrogenase (3-oxodecanoyl-CoA) (HACD4i), EC 1.1.1.35
   (S)-3-Hydroxydecanoyl-CoA + Nicotinamide adenine dinucleotide -> 3-Oxodecanoyl-CoA + H+ + Nicotinamide adenine dinucleotide - reduced  (cytosol)
   Genes: WP_089680568.1

33. Acetyl-CoA C-acyltransferase (dodecanoyl-CoA) (r) (ACACT6r), EC 2.3.1.9
   Acetyl-CoA + Dodecanoyl-CoA (n-C12:0CoA) <-> 3-Oxotetradecanoyl-CoA + Coenzyme A  (cytosol)
   Genes: WP_089679357.1

34. 3-hydroxyacyl-CoA dehydrogenase (3-oxotetradecanoyl-CoA) (HACD6), EC 1.1.1.35
   3-Oxotetradecanoyl-CoA + H+ + Nicotinamide adenine dinucleotide - reduced <-> (S)-3-Hydroxytetradecanoyl-CoA + Nicotinamide adenine dinucleotide  (cytosol)
   Genes: WP_089681590.1 or WP_089684896.1 or WP_089687731.1

35. 3-hydroxyacyl-CoA dehydrogenase (3-oxotetradecanoyl-CoA) (HACD6i), EC 1.1.1.35
   (S)-3-Hydroxytetradecanoyl-CoA + Nicotinamide adenine dinucleotide -> 3-Oxotetradecanoyl-CoA + H+ + Nicotinamide adenine dinucleotide - reduced  (cytosol)
   Genes: WP_089680568.1

36. Acetyl-CoA C-acyltransferase (tetradecanoyl-CoA) (r) (ACACT7r), EC 2.3.1.9
   Acetyl-CoA + Tetradecanoyl-CoA (n-C14:0CoA) <-> 3-Oxohexadecanoyl-CoA + Coenzyme A  (cytosol)
   Genes: WP_089679357.1 or WP_089681591.1

37. 3-hydroxyacyl-CoA dehydrogenase (3-oxohexadecanoyl-CoA) (HACD7), EC 1.1.1.35
   3-Oxohexadecanoyl-CoA + H+ + Nicotinamide adenine dinucleotide - reduced <-> (S)-3-Hydroxyhexadecanoyl-CoA + Nicotinamide adenine dinucleotide  (cytosol)
   Genes: WP_089681590.1 or WP_089684896.1 or WP_089687731.1

38. 3-hydroxyacyl-CoA dehydrogenase (3-oxohexadecanoyl-CoA) (HACD7i), EC 1.1.1.35
   (S)-3-Hydroxyhexadecanoyl-CoA + Nicotinamide adenine dinucleotide -> 3-Oxohexadecanoyl-CoA + H+ + Nicotinamide adenine dinucleotide - reduced  (cytosol)
   Genes: WP_089680568.1

39. Acetyl-CoA acyltransferase (hexadecanoyl-CoA), (r) (ACACT8r)
   3-Oxooctadecanoyl-CoA + Coenzyme A <-> Acetyl-CoA + Palmitoyl-CoA (n-C16:0CoA)  (cytosol)
   Genes: WP_089679357.1

40. Acetyl-CoA carboxylase (ACCOAC), EC 6.4.1.2
   Acetyl-CoA + ATP + Bicarbonate -> ADP + H+ + Malonyl-CoA + Phosphate  (cytosol)
   Genes: (WP_089682571.1 and WP_089686102.1) or (WP_089677772.1 and WP_089677774.1 and WP_089681186.1 and WP_089682513.1)

41. Malonyl-CoA-ACP transacylase (MCOATA), EC 2.3.1.86
   Acyl carrier protein + Malonyl-CoA <-> Coenzyme A + Malonyl-[acyl-carrier protein]  (cytosol)
   Genes: WP_089685849.1

42. Beta-ketoacyl-ACP synthase (KAS14), EC 2.3.1.86
   Acetyl-ACP + H+ + Malonyl-[acyl-carrier protein] -> Acyl carrier protein + Acetoacetyl-ACP + CO2  (cytosol)
   Genes: WP_089677765.1 or WP_089677777.1 or WP_089678700.1 or WP_089680883.1

43. Acetyl-CoA ACP transacylase (ACOATA), EC 2.3.1.86
   Acyl carrier protein + Acetyl-CoA <-> Acetyl-ACP + Coenzyme A  (cytosol)
   Genes: WP_089677765.1 or WP_089677777.1 or WP_089680883.1 or WP_089683366.1 or (WP_089677763.1 and WP_089683366.1)

44. Beta-ketoacyl-ACP synthase (2) (KAS15), EC 2.3.1.180
   Acetyl-CoA + H+ + Malonyl-[acyl-carrier protein] -> Acetoacetyl-ACP + CO2 + Coenzyme A  (cytosol)
   Genes: WP_089677765.1 or WP_089677777.1 or WP_089680883.1 or WP_089683366.1

45. 3-hydroxy-myristoyl-ACP synthesis (KAS16)
   Dodecanoyl-ACP (n-C12:0ACP) + 2 H+ + Malonyl-[acyl-carrier protein] + Nicotinamide adenine dinucleotide phosphate - reduced -> (R)-3-Hydroxytetradecanoyl-[acyl-carrier protein] + Acyl carrier protein + CO2 + Nicotinamide adenine dinucleotide phosphate  (cytosol)
   Genes: WP_089678606.1 and WP_089678700.1

46. Malonyl-ACP decarboxylase (MACPD), EC 4.1.1.87
   H+ + Malonyl-[acyl-carrier protein] -> Acetyl-ACP + CO2  (cytosol)
   Genes: WP_089677765.1 or WP_089677777.1 or WP_089680883.1

47. Acetyl-CoA C-acyltransferase (decanoyl-CoA) (r) (ACACT5r), EC 2.3.1.9
   3-Oxododecanoyl-CoA + Coenzyme A -> Acetyl-CoA + Decanoyl-CoA (n-C10:0CoA)  (cytosol)
   Genes: WP_089679357.1

48. 3-hydroxyacyl-CoA dehydrogenase (3-oxododecanoyl-CoA) (HACD5), EC 1.1.1.35
   3-Oxododecanoyl-CoA + H+ + Nicotinamide adenine dinucleotide - reduced <-> (S)-3-Hydroxydodecanoyl-CoA + Nicotinamide adenine dinucleotide  (cytosol)
   Genes: WP_089681590.1 or WP_089684896.1 or WP_089687731.1

49. 3-hydroxyacyl-CoA dehydrogenase (3-oxododecanoyl-CoA) (HACD5i), EC 1.1.1.35
   (S)-3-Hydroxydodecanoyl-CoA + Nicotinamide adenine dinucleotide -> 3-Oxododecanoyl-CoA + H+ + Nicotinamide adenine dinucleotide - reduced  (cytosol)
   Genes: WP_089680568.1

50. 3-hydroxyacyl-CoA dehydrogenase (3-oxooctadecanoyl-CoA), peroxisomal (HACD8), EC 1.1.1.35
   3-Oxooctadecanoyl-CoA + H+ + Nicotinamide adenine dinucleotide - reduced <-> (S)-3-Hydroxyoctadecanoyl-CoA + Nicotinamide adenine dinucleotide  (cytosol)
   Genes: WP_089684896.1 or WP_089687731.1

51. 3-hydroxyacyl-CoA dehydrogenase (3-oxooctadecanoyl-CoA) (HACD8i), EC 1.1.1.35
   (S)-3-Hydroxyoctadecanoyl-CoA + Nicotinamide adenine dinucleotide -> 3-Oxooctadecanoyl-CoA + H+ + Nicotinamide adenine dinucleotide - reduced  (cytosol)
   Genes: WP_089680568.1